DNA damage response > nonhomologous end-joining (NHEJ) repair > Ku70-Ku80 helicase complex > component KU70
Punica granatum, MapMan bin assignment (PLAZA 5.0)

Identifier: 14.4.1.1
Parent bin: DNA damage response > nonhomologous end-joining (NHEJ) repair > Ku70-Ku80 helicase complex

Genes assigned to this bin (1):
- PGR031G2404
